# Cell cycle organisation > mitosis and meiosis > sister chromatid separation > cohesin regulator complex > meiotic-specific Kleisin-type component SYN1

Organism: Oryza alta
Source: MapMan bin assignment (PLAZA 5.0)

Genes assigned to this bin (2):
- GWHGAZTO036352
- GWHGAZTO085250

Identifier: 13.3.4.1.4
Parent bin: Cell cycle organisation > mitosis and meiosis > sister chromatid separation > cohesin regulator complex
